Pathway: ABC transporters - Gracilibacillus caseinilyticus
KEGG pathway gcs02010
Organism: Gracilibacillus caseinilyticus (Prokaryotes > Bacteria > Bacilli > Gracilibacillus)
Genes are placed on KEGG's reference pathway by orthology. The organism may not use every step.
Class: Environmental Information Processing > Membrane transport

[Interactions and regulation (reference wiring, genes placed by orthology)]
  Orthophosphate is linked to the complex of pstB + pstA + pstC + MUN88_15410 [pstS] (relation type not given).
  L-Glutamine is linked to the complex of MUN88_07390 [glnQ]/MUN88_08080 [glnQ] + MUN88_07380 [glnH] (relation type not given).
  Orthophosphoric monoester is linked to the complex of phnC + phnE/MUN88_00750 [phnE] + MUN88_00770 [phnD]/MUN88_03920 [phnD]/MUN88_08385 [phnD] (relation type not given).
  Alkanesulfonate is linked to the complex of MUN88_19750 [ssuB] + MUN88_19755 [ssuC] + MUN88_19760 [ssuA] (relation type not given).
  Fe3+ is linked to the complex of MUN88_01020 [afuC] + MUN88_01015 [afuB] + MUN88_01010 [afuA] (relation type not given).
  Molybdate is linked to the complex of modB + modA (relation type not given).
  L-Cystine is linked to the complex of MUN88_08260 [tcyC] + MUN88_01635 [tcyB]/MUN88_08255 [tcyB] + MUN88_01640 [tcyA]/MUN88_08250 [tcyA] (relation type not given).
  Maltose/Maltodextrin is linked to ugpC (relation type not given).
  Betaine/Choline/L-Proline is linked to the complex of MUN88_07345 [proV]/MUN88_21380 [proV] + MUN88_07340 [proW]/MUN88_21375 [proW] + MUN88_02265 [proX]/MUN88_07335 [proX]/MUN88_21370 [proX] (relation type not given).
  Betaine/Choline/L-Proline is linked to the complex of MUN88_02685 [opuA]/MUN88_04070 [opuA] + MUN88_02670 [opuBD]/MUN88_02680 [opuBD] + opuFB/MUN88_02675 [opuC] (relation type not given).
  Galactose oligosaccharide/Cyclomaltodextrin/Maltodextrin is linked to the complex of ugpC + MUN88_08530 [ganQ] + MUN88_08525 [ganP] + MUN88_08520 [cycB] (relation type not given).
  Melibiose/Raffinose/Isomaltotriose is linked to the complex of ugpC + MUN88_06105 [msmG] group (MUN88_06105 [msmG], MUN88_08455 [msmG], MUN88_10110 [msmG], MUN88_10435 [msmG], MUN88_11440 [msmG], MUN88_20860 [msmG]) + MUN88_06100 [msmF] group (MUN88_06100 [msmF], MUN88_08450 [msmF], MUN88_10105 [msmF], MUN88_11435 [msmF], MUN88_20865 [msmF]) + MUN88_08445 [msmE] group (MUN88_08445 [msmE], MUN88_10100 [msmE], MUN88_11430 [msmE], MUN88_20870 [msmE]) (relation type not given).
  Lactose/L-Arabinose is linked to the complex of MUN88_07295 [lacG]/MUN88_07790 [lacG]/MUN88_08475 [lacG] + MUN88_07290 [lacF]/MUN88_07785 [lacF]/MUN88_08480 [lacF] + MUN88_07285 [lacE]/MUN88_07780 [lacE]/MUN88_08485 [lacE] (relation type not given).
  Mannitol/D-Sorbitol is linked to ugpC (relation type not given).
  D-Methionine is linked to the complex of MUN88_01735 [metN]/MUN88_10595 [metN] + MUN88_01740 [metI]/MUN88_10600 [metI] + MUN88_01745 [metQ]/MUN88_10605 [metQ] (relation type not given).
  Sucrose/Maltose/alpha,alpha-Trehalose is linked to ugpC (relation type not given).
  Aldotetraouronic acid is linked to the complex of MUN88_11105 [lplC] group (MUN88_11105 [lplC], MUN88_13210 [lplC], MUN88_20320 [lplC], MUN88_20475 [lplC], MUN88_20485 [lplC]) + MUN88_00100 [lplB] group (MUN88_00100 [lplB], MUN88_11100 [lplB], MUN88_13205 [lplB], MUN88_20325 [lplB], MUN88_20480 [lplB], MUN88_20490 [lplB]) + MUN88_00085 [lplA] group (MUN88_00085 [lplA], MUN88_00090 [lplA], MUN88_08765 [lplA], MUN88_13200 [lplA], MUN88_20315 [lplA], MUN88_20470 [lplA], MUN88_20495 [lplA]) (relation type not given).
  Oligopeptide is linked to the complex of MUN88_10645 [oppF]/MUN88_12585 [oppF] + MUN88_10640 [oppD]/MUN88_12580 [oppD] + MUN88_10635 [oppC]/MUN88_12575 [oppC] + MUN88_10630 [oppB]/MUN88_12570 [oppB] + MUN88_10625 [oppA]/MUN88_12565 [oppA] (relation type not given).
  alpha,alpha-Trehalose/Maltose is linked to MUN88_10675 [thuE] (relation type not given).
  N-Acetyl-D-glucosamine is linked to MUN88_20295 [ngcG] (relation type not given).
  Cellobiose is linked to the complex of ugpC + MUN88_20215 [cebG] + MUN88_20220 [cebF] + MUN88_20225 [cebE] (relation type not given).
  Chitobiose is linked to MUN88_02570 [chiF] (relation type not given).
  alpha-1,5-L-Arabinobiose/alpha-1,5-L-Arabinotriose/alpha-1,5-L-Arabinotetraose is linked to the complex of ugpC + MUN88_08170 [araQ] + MUN88_08165 [araP] + MUN88_08180 [araN] (relation type not given).
  Chitobiose is linked to ugpC (relation type not given).
  Xylobiose is linked to MUN88_06085 [bxlE] (relation type not given).
  Manganese is linked to the complex of MUN88_12855 [mntA] + MUN88_12850 [mntB] + MUN88_12845 [mntC] (relation type not given).
  Coelichelin/Fe-enterobactin is linked to the complex of MUN88_06325 [fagD] + MUN88_06330 [fepD] + MUN88_06340 [fepC] + MUN88_06335 [fepG] (relation type not given).
  Fe(III)hydroxamate is linked to the complex of MUN88_19690 [fhuD] + MUN88_19685 [fhuB] (relation type not given).
  D-Glucose/D-Mannose is linked to the complex of ugpC + MUN88_09740 [gtsC] + MUN88_09735 [gtsB] + MUN88_09730 [gtsA] (relation type not given).
  Adenosine/Inosine/Uridine is linked to the complex of MUN88_00295 [bmpA] + MUN88_00280 [nupC] + MUN88_00290 [nupA] + MUN88_00285 [nupB] (relation type not given).
  Zinc cation is linked to the complex of MUN88_19370 [znuC] + MUN88_19375 [znuB] + MUN88_04255 [znuA]/MUN88_04265 [znuA]/MUN88_13050 [znuA] (relation type not given).
  AI-2/D-Ribose/D-Xylose is linked to the complex of MUN88_07815 [rbsA] + MUN88_07810 [rbsC] + MUN88_03895 [rbsB]/MUN88_07805 [rbsB]/MUN88_08665 [rbsB] (relation type not given).
  D-Galactofuranose is linked to the complex of MUN88_08685 [ytfQ] + MUN88_08690 [ytfR] + yjfF/MUN88_08695 [ytfT] (relation type not given).
  Biotin is linked to MUN88_07150 [bioY]/MUN88_10335 [bioY] (relation type not given).
  Biotin is linked to the complex of MUN88_04795 [ecfT]/MUN88_11325 [ecfT]/MUN88_16620 [ecfT] + MUN88_04805 [ecfA1] + MUN88_07150 [bioY]/MUN88_10335 [bioY] + MUN88_04800 [ecfA2] (relation type not given).
  sn-Glycerol 3-phosphate is linked to the complex of MUN88_02560 [ugpC]/MUN88_18775 [ugpC] + MUN88_02565 [ugpE]/MUN88_18785 [ugpE] + MUN88_18780 [ugpA] + MUN88_02575 [ugpB]/MUN88_18790 [ugpB] (relation type not given).

[Genes]
  MUN88_07345: glycine betaine/L-proline ABC transporter ATP-binding protein [K02000; EC 7.6.2.9]
  MUN88_21380: glycine betaine/L-proline ABC transporter ATP-binding protein [K02000; EC 7.6.2.9]
  MUN88_07340: proline\/glycine betaine ABC transporter permease [K02001]
  MUN88_21375: proline\/glycine betaine ABC transporter permease [K02001]
  MUN88_02265: hypothetical protein [K02002]
  MUN88_07335: glycine betaine ABC transporter substrate-binding protein [K02002]
  MUN88_21370: glycine betaine ABC transporter substrate-binding protein [K02002]
  MUN88_01020: ABC transporter ATP-binding protein [K02010; EC 7.2.2.7]
  MUN88_01015: iron ABC transporter permease [K02011]
  MUN88_01010: ABC transporter substrate-binding protein [K02012]
  modB (MUN88_02220): molybdate ABC transporter permease subunit [K02018]
  modA (MUN88_02225): molybdate ABC transporter substrate-binding protein [K02020]
  pstB (MUN88_15425): phosphate ABC transporter ATP-binding protein PstB [K02036; EC 7.3.2.1]
  pstC (MUN88_15415): phosphate ABC transporter permease subunit PstC [K02037]
  pstA (MUN88_15420): phosphate ABC transporter permease PstA [K02038]
  MUN88_15410: PstS family phosphate ABC transporter substrate-binding protein [K02040]
  phnC (MUN88_00765): phosphonate ABC transporter ATP-binding protein [K02041; EC 7.3.2.2]
  phnC (MUN88_03915): phosphonate ABC transporter ATP-binding protein [K02041; EC 7.3.2.2]
  phnC (MUN88_08380): phosphonate ABC transporter ATP-binding protein [K02041; EC 7.3.2.2]
  MUN88_00750: ABC transporter permease subunit [K02042]
  phnE (MUN88_03905): phosphonate ABC transporter, permease protein PhnE [K02042]
  phnE (MUN88_03910): phosphonate ABC transporter, permease protein PhnE [K02042]
  phnE (MUN88_08370): phosphonate ABC transporter, permease protein PhnE [K02042]
  phnE (MUN88_08375): phosphonate ABC transporter, permease protein PhnE [K02042]
  MUN88_00770: phosphate\/phosphite\/phosphonate ABC transporter substrate-binding protein [K02044]
  MUN88_03920: phosphate\/phosphite\/phosphonate ABC transporter substrate-binding protein [K02044]
  MUN88_08385: phosphate\/phosphite\/phosphonate ABC transporter substrate-binding protein [K02044]
  MUN88_01735: ATP-binding cassette domain-containing protein [K02071]
  MUN88_10595: methionine ABC transporter ATP-binding protein [K02071]
  MUN88_01740: ABC transporter permease [K02072]
  MUN88_10600: ABC transporter permease [K02072]
  MUN88_01745: MetQ\/NlpA family ABC transporter substrate-binding protein [K02073]
  MUN88_10605: MetQ\/NlpA family ABC transporter substrate-binding protein [K02073]
  MUN88_01640: transporter substrate-binding domain-containing protein [K02424]
  MUN88_08250: amino acid ABC transporter substrate-binding protein [K02424]
  MUN88_07150: biotin transporter BioY [K03523]
  MUN88_10335: biotin transporter BioY [K03523]
  MUN88_02575: ABC transporter substrate-binding protein [K05813]
  MUN88_18790: ABC transporter substrate-binding protein [K05813]
  MUN88_18780: sugar ABC transporter permease [K05814]
  MUN88_02565: carbohydrate ABC transporter permease [K05815]
  MUN88_18785: carbohydrate ABC transporter permease [K05815]
  MUN88_02560: ABC transporter ATP-binding protein [K05816; EC 7.6.2.10]
  MUN88_18775: ABC transporter ATP-binding protein [K05816; EC 7.6.2.10]
  MUN88_02675: glycine\/betaine ABC transporter substrate-binding protein [K05845]
  opuFB (MUN88_04075): osmoprotectant update ABC transporter permease\/substrate-binding subunit OpuFB [K05845]
  MUN88_02670: ABC transporter permease [K05846]
  MUN88_02680: ABC transporter permease [K05846]
  MUN88_02685: ABC transporter ATP-binding protein [K05847; EC 7.6.2.9]
  MUN88_04070: ABC transporter ATP-binding protein [K05847; EC 7.6.2.9]
  MUN88_00295: BMP family protein [K07335]
  ftsX (MUN88_19915): permease-like cell division protein FtsX [K09811]
  ftsE (MUN88_19920): cell division ATP-binding protein FtsE [K09812]
  MUN88_04255: zinc ABC transporter substrate-binding protein [K09815]
  MUN88_04265: metal-binding protein ZinT [K09815]
  MUN88_13050: zinc ABC transporter substrate-binding protein [K09815]
  MUN88_19375: metal ABC transporter permease [K09816]
  MUN88_19370: metal ABC transporter ATP-binding protein [K09817; EC 7.2.2.20]
  MUN88_01635: amino acid ABC transporter permease [K10009]
  MUN88_08255: amino acid ABC transporter permease [K10009]
  MUN88_08260: amino acid ABC transporter ATP-binding protein [K10010; EC 7.4.2.1]
  MUN88_07380: transporter substrate-binding domain-containing protein [K10036]
  MUN88_07390: amino acid ABC transporter ATP-binding protein [K10038; EC 7.4.2.1]
  MUN88_08080: amino acid ABC transporter ATP-binding protein [K10038; EC 7.4.2.1]
  ugpC (MUN88_11835): sn-glycerol-3-phosphate ABC transporter ATP-binding protein UgpC [K10112; EC 7.5.2.-]
  MUN88_08445: extracellular solute-binding protein [K10117]
  MUN88_10100: extracellular solute-binding protein [K10117]
  MUN88_11430: extracellular solute-binding protein [K10117]
  MUN88_20870: ABC transporter substrate-binding protein [K10117]
  MUN88_06100: sugar ABC transporter permease [K10118]
  MUN88_08450: sugar ABC transporter permease [K10118]
  MUN88_10105: sugar ABC transporter permease [K10118]
  MUN88_11435: sugar ABC transporter permease [K10118]
  MUN88_20865: sugar ABC transporter permease [K10118]
  MUN88_06105: carbohydrate ABC transporter permease [K10119]
  MUN88_08455: carbohydrate ABC transporter permease [K10119]
  MUN88_10110: carbohydrate ABC transporter permease [K10119]
  MUN88_10435: carbohydrate ABC transporter permease [K10119]
  MUN88_11440: carbohydrate ABC transporter permease [K10119]
  MUN88_20860: carbohydrate ABC transporter permease [K10119]
  MUN88_07285: ABC transporter substrate-binding protein [K10188]
  MUN88_07780: extracellular solute-binding protein [K10188]
  MUN88_08485: ABC transporter substrate-binding protein [K10188]
  MUN88_07290: sugar ABC transporter permease [K10189]
  MUN88_07785: sugar ABC transporter permease [K10189]
  MUN88_08480: sugar ABC transporter permease [K10189]
  MUN88_07295: carbohydrate ABC transporter permease [K10190]
  MUN88_07790: carbohydrate ABC transporter permease [K10190]
  MUN88_08475: carbohydrate ABC transporter permease [K10190]
  MUN88_20295: carbohydrate ABC transporter permease [K10202]
  MUN88_10675: extracellular solute-binding protein [K10236]
  MUN88_20225: extracellular solute-binding protein [K10240]
  MUN88_20220: sugar ABC transporter permease [K10241]
  MUN88_20215: carbohydrate ABC transporter permease [K10242]
  MUN88_03895: substrate-binding domain-containing protein [K10439]
  MUN88_07805: ABC transporter substrate-binding protein [K10439]
  MUN88_08665: substrate-binding domain-containing protein [K10439]
  MUN88_07810: ABC transporter permease [K10440]
  MUN88_07815: sugar ABC transporter ATP-binding protein [K10441; EC 7.5.2.7]
  MUN88_03805: sugar-binding protein [K10546]
  MUN88_03795: sugar ABC transporter permease [K10547]
  MUN88_03800: ATP-binding cassette domain-containing protein [K10548; EC 7.5.2.-]
  MUN88_08690: sugar ABC transporter ATP-binding protein [K10820; EC 7.5.2.9]
  MUN88_10645: ATP-binding cassette domain-containing protein [K10823]
  MUN88_12585: ATP-binding cassette domain-containing protein [K10823]
  MUN88_19760: aliphatic sulfonate ABC transporter substrate-binding protein [K15553]
  MUN88_19755: ABC transporter permease [K15554]
  MUN88_19750: ABC transporter ATP-binding protein [K15555; EC 7.6.2.14]
  MUN88_10625: peptide ABC transporter substrate-binding protein [K15580]
  MUN88_12565: peptide ABC transporter substrate-binding protein [K15580]
  MUN88_10630: ABC transporter permease [K15581]
  MUN88_12570: ABC transporter permease [K15581]
  MUN88_10635: ABC transporter permease [K15582]
  MUN88_12575: ABC transporter permease [K15582]
  MUN88_10640: ABC transporter ATP-binding protein [K15583]
  MUN88_12580: ABC transporter ATP-binding protein [K15583]
  MUN88_08520: extracellular solute-binding protein [K15770]
  MUN88_08525: ABC transporter permease subunit [K15771]
  MUN88_08530: sugar ABC transporter permease [K15772]
  MUN88_04795: energy-coupling factor transporter transmembrane protein EcfT [K16785]
  MUN88_11325: energy-coupling factor transporter transmembrane protein EcfT [K16785]
  MUN88_16620: energy-coupling factor transporter transmembrane protein EcfT [K16785]
  MUN88_04805: energy-coupling factor transporter ATPase [K16786; EC 7.-.-.-]
  MUN88_04800: energy-coupling factor ABC transporter ATP-binding protein [K16787; EC 7.-.-.-]
  MUN88_18700: ABC transporter permease [K16919]
  MUN88_18705: ABC transporter ATP-binding protein [K16921]
  MUN88_08180: ABC transporter substrate-binding protein [K17234]
  MUN88_08165: sugar ABC transporter permease [K17235]
  MUN88_08170: carbohydrate ABC transporter permease [K17236]
  MUN88_02570: sugar ABC transporter permease [K17245]
  MUN88_09730: ABC transporter substrate-binding protein [K17315]
  MUN88_09735: sugar ABC transporter permease [K17316]
  MUN88_09740: carbohydrate ABC transporter permease [K17317]
  MUN88_00085: extracellular solute-binding protein [K17318]
  MUN88_00090: extracellular solute-binding protein [K17318]
  MUN88_08765: extracellular solute-binding protein [K17318]
  MUN88_13200: extracellular solute-binding protein [K17318]
  MUN88_20315: ABC transporter substrate-binding protein [K17318]
  MUN88_20470: extracellular solute-binding protein [K17318]
  MUN88_20495: ABC transporter substrate-binding protein [K17318]
  MUN88_00100: ABC transporter permease subunit [K17319]
  MUN88_11100: ABC transporter permease subunit [K17319]
  MUN88_13205: sugar ABC transporter permease [K17319]
  MUN88_20325: ABC transporter permease subunit [K17319]
  MUN88_20480: ABC transporter permease subunit [K17319]
  MUN88_20490: ABC transporter permease subunit [K17319]
  MUN88_11105: carbohydrate ABC transporter permease [K17320]
  MUN88_13210: carbohydrate ABC transporter permease [K17320]
  MUN88_20320: carbohydrate ABC transporter permease [K17320]
  MUN88_20475: carbohydrate ABC transporter permease [K17320]
  MUN88_20485: carbohydrate ABC transporter permease [K17320]
  MUN88_06085: xylobiose transport system substrate-binding protein [K17326]
  MUN88_06225: ABC transporter ATP-binding protein/permease [K18104; EC 7.6.2.2]
  MUN88_06705: ABC transporter ATP-binding protein/permease [K18104; EC 7.6.2.2]
  abc-f (MUN88_03790): ABC-F type ribosomal protection protein [K18231]
  MUN88_08390: ABC transporter ATP-binding protein\/permease [K18887]
  MUN88_05290: ABC transporter ATP-binding protein\/permease [K18888]
  MUN88_08395: ABC transporter ATP-binding protein\/permease [K18888]
  MUN88_14320: ABC transporter transmembrane domain-containing protein [K18889]
  MUN88_18470: ABC transporter ATP-binding protein\/permease [K18889]
  MUN88_14325: ABC transporter ATP-binding protein\/permease [K18890]
  MUN88_18465: ABC transporter ATP-binding protein\/permease [K18890]
  MUN88_12855: metal ABC transporter ATP-binding protein [K19973; EC 7.2.2.5]
  MUN88_12845: metal ABC transporter substrate-binding protein [K19975]
  MUN88_12850: metal ABC transporter permease [K19976]
  MUN88_06260: ABC transporter ATP-binding protein [K20459]
  MUN88_06255: ABC transporter permease [K20460]
  MUN88_06250: ABC transporter permease [K20461]
  MUN88_06330: iron ABC transporter permease [K23186]
  MUN88_06335: iron chelate uptake ABC transporter family permease subunit [K23187]
  MUN88_06340: ABC transporter ATP-binding protein [K23188; EC 7.2.2.17, 7.2.2.-]
  MUN88_19690: ABC transporter substrate-binding protein [K23227]
  MUN88_19685: iron ABC transporter permease [K23228]
  MUN88_08685: ABC transporter substrate-binding protein [K23508]
  MUN88_08695: ABC transporter permease [K23509]
  yjfF (MUN88_08700): sugar ABC transporter permease YjfF [K23509]
  MUN88_00285: ABC transporter permease [K23535]
  MUN88_00280: ABC transporter permease [K23536]
  MUN88_00290: ABC transporter ATP-binding protein [K23537]
  MUN88_06325: iron-siderophore ABC transporter substrate-binding protein [K25286]
